Organism: Agromyces hippuratus. Proteins placed by automatic annotation (unreviewed entries).

Sub-pathway: dUMP from dCTP
Step 1 of 1: dCTP deaminase (dUMP-forming) (EC 3.5.4.30). Genes: dcd (BJY17_002379, A0A852WTN2)
  dCTP + 2 H2O = dUMP + NH4(+) + diphosphate [RHEA:19205]

Sub-pathway: dUMP from dCTP (dUTP route)
Step 2 of 2: dUTP diphosphatase (EC 3.6.1.23). Genes: dut (BJY17_000957, A0A852WV92)
  dUTP + H2O = dUMP + diphosphate + H(+) [RHEA:10248]

Pathway: dUMP biosynthesis (pyrimidine metabolism) in Agromyces hippuratus.
